Acetoin degradation in Aeromicrobium phoceense

Class: Ketone degradation. Proteins placed by automatic annotation (unreviewed entries).

Other members. Genes: H1W00_05195 (A0A838XGG9)
